# Regulation of actin cytoskeleton - Gekko japonicus (Schlegel's Japanese gecko)
KEGG pathway gja04810
Organism: Gekko japonicus (Schlegel's Japanese gecko) (Eukaryotes > Animals > Reptiles > Squamata)
Derived from the reference map by orthology, which does not show that the pathway is active here.
Class: Cellular Processes > Cell motility

Interactions and regulation (reference wiring, genes placed by orthology)
- Key: -> activation, -| inhibition, => induced expression, =| repressed expression, --- binding, -+- dissociation, ..> indirect effect, -/- lost interaction, ... state change.
- 1-Acyl-sn-glycerol 3-phosphate -> LPAR1 group (LPAR1, LPAR2, LPAR4, LPAR5, 107108929 [LPAR1], 107125005 [LPAR4])
- LPAR1 group -> GNA12/GNA13
- GNA12/GNA13 -> ARHGEF12/107123495 [ARHGEF1]
- ARHGEF12/107123495 [ARHGEF1] -> RHOA/107124777 [RHOA]/107106083 [RHOA]
- RHOA/107124777 [RHOA]/107106083 [RHOA] -> ROCK1/ROCK2; DIAPH1/DIAPH2
- RHOA/107124777 [RHOA]/107106083 [RHOA] -| RAC1/RAC2/RAC3
- RAC1/RAC2/RAC3 -> IQGAP1/IQGAP2/IQGAP3; BAIAP2/107113130 [BAIAP2]; PAK1 group (PAK1, PAK2, PAK3, PAK5, PAK6, 107116363 [PAK4])
- RAC1/RAC2/RAC3 -| the complex of ABI2 + NCKAP1L/107106014 [NCKAP1] + 107124835 [CYFIP]/107110223 [CYFIP]
- PAK1 group phosphorylates ARHGEF6/ARHGEF7 and LIMK1/LIMK2
- PAK1 group -| MYLK/MYLK3/107106205 [MYLK] (phosphorylation)
- ARHGEF6/ARHGEF7 -> GIT1; RAC1/RAC2/RAC3
- ARHGEF6/ARHGEF7 -| ARHGEF12/107123495 [ARHGEF1]
- GIT1 -| PXN
- MYLK/MYLK3/107106205 [MYLK] phosphorylates MYL2 group (MYL2, MYL5, MYL7, MYL9, MYL10, MYL11, 107118014 [MYL12])
- LIMK1/LIMK2 -| CFL2/CFL1 (phosphorylation)
- the complex of ABI2 + NCKAP1L/107106014 [NCKAP1] + 107124835 [CYFIP]/107110223 [CYFIP] -| the complex of WASF1 + BRK1
- the complex of WASF1 + BRK1 -> ACTR2 group (ACTR2, ACTR3, ARPC1B, ARPC1A, ARPC2, ARPC3, ARPC4, ARPC5, ARPC5L, 107107618 [ACTR2], 107123154 [ACTR3])
- BAIAP2/107113130 [BAIAP2] -> WASF2
- WASF2 -> ACTR2 group
- ROCK1/ROCK2 -> MYL2 group
- ROCK1/ROCK2 phosphorylates SLC9A1, PIP5K1B group (PIP5K1B, PIP5K1C, PIP5K1A, PIP4K2A, PIP4K2B, PIP4K2C, PIKFYVE) and LIMK1/LIMK2
- ROCK1/ROCK2 -| PPP1CB group (PPP1CB, PPP1CC, PPP1R12A, PPP1R12C) (phosphorylation)
- PIP5K1B group is linked to VCL and ACTN4/ACTN1 via 1-Phosphatidyl-D-myo-inositol 4,5-bisphosphate/1-Phosphatidyl-1D-myo-inositol 3,4-bisphosphate
- SLC9A1 -> EZR/RDX/MSN
- PPP1CB group -| MYL2 group (dephosphorylation)
- DIAPH1/DIAPH2 -> PFN2 group (PFN2, PFN4, PFN3, PFN1, 107114138 [PFN])
- F2 -> 107123146 [F2R]/107123148 [F2R]/107123150 [F2R]
- 107123146 [F2R]/107123148 [F2R]/107123150 [F2R] -> GNA12/GNA13
- INS -> INSRR group (INSRR, EGFR, FGFR1, FGFR2, FGFR4, PDGFRA)
- INSRR group -> SOS1/107122628 [SOS]
- SOS1/107122628 [SOS] -> HRAS group (HRAS, KRAS, RRAS, RRAS2, MRAS, 107116614 [KRAS])
- HRAS group -> ARAF group (ARAF, BRAF, RAF1, MOS, 107120717 [ARAF]); PIK3CA group (PIK3CA, PIK3CB, PIK3CD, PIK3R1, PIK3R3, PIK3R2, 107118085 [PIK3CA_B_D]); ARHGEF6
- ARAF group phosphorylates MAP2K1/MAP2K2
- MAP2K1/MAP2K2 phosphorylates MAPK3/MAPK1
- MAPK3/MAPK1 -| ROCK1/ROCK2 (phosphorylation)
- ARHGEF6 -> RAC1/RAC2/RAC3
- EGF group (EGF, FGF1, FGF2, FGF18, FGF5, FGF22, FGF16, FGF9, FGF7, FGF6, FGF8, FGF17, FGF20, FGF3, FGF4, FGF10, FGF19, FGF23, PDGFA, PDGFB, PDGFD, PDGFC, 107106394 [FGF21]) -> INSRR group
- FN1 -> ITGA1 group (ITGA1, ITGA2, ITGA3, ITGA4, ITGA5, ITGA6, ITGA7, ITGA8, ITGA9, ITGA10, ITGA11, ITGAV, ITGAL, ITGAE, ITGB1, ITGB2, ITGB4, ITGB5, ITGB6, ITGB7, ITGB8, 107106207 [ITGAM], 107109989 [ITGB3], 107112937 [ITGB3])
- ITGA1 group -> SRC; the complex of CRKL/CRK/107117460 [CRK] + BCAR1
- SRC phosphorylates ARHGAP35
- ARHGAP35 -| RHOA/107124777 [RHOA]/107106083 [RHOA]
- the complex of CRKL/CRK/107117460 [CRK] + BCAR1 -> 107106401 [DOCK1]/107106402 [DOCK1]
- 107106401 [DOCK1]/107106402 [DOCK1] -> RAC1/RAC2/RAC3
- Acetylcholine -> BDKRB2 group (BDKRB2, CHRM1, CHRM2, CHRM3, CHRM4, CHRM5)
- BDKRB2 group -> GNG12/107114377 [GNG12]
- GNG12/107114377 [GNG12] -> FGD3; PAK1 group
- FGD3 -> CDC42
- CDC42 -> PAK1 group; IQGAP1/IQGAP2/IQGAP3; DIAPH3; 107120737 [WASL]/107115724 [WASL]/107112840 [WASL]
- DIAPH3 -> BAIAP2/107113130 [BAIAP2]
- BAIAP2/107113130 [BAIAP2] -> 107117862 [ENAH]
- 107120737 [WASL]/107115724 [WASL]/107112840 [WASL] -> ACTR2 group
- C5 group (C5, C7, C8A, C8B, C9, 107108807 [C6], 107108813 [C6]) -> AKT1/AKT2/107121519 [AKT]
- AKT1/AKT2/107121519 [AKT] -> RGCC (phosphorylation)
- RGCC -> RHOA/107124777 [RHOA]/107106083 [RHOA]
- CXCR4 -> GNA12/GNA13
- VAV3 group (VAV3, VAV2, VAV1, TIAM1, 107119936 [VAV]) is linked to PIK3CA group via Phosphatidylinositol-3,4,5-trisphosphate
- VAV3 group -> RAC1/RAC2/RAC3
- APC/APC2 -> SPATA13/107124056 [ARHGEF4_29]
- SPATA13/107124056 [ARHGEF4_29] -> RAC1/RAC2/RAC3
- ACTG1/107106287 [ACTB_G1]/107117852 [ACTB_G1] --- ACTR2 group
- ACTG1/107106287 [ACTB_G1]/107117852 [ACTB_G1] --- CFL2/CFL1; PFN2 group; TMSB4X/107125501 [TMSB4]
- SSH2/SSH1/SSH3 dephosphorylates CFL2/CFL1
- MYH11 group (MYH11, MYH9, MYH10, 107111148 [MYH9s]) --- ACTG1/107106287 [ACTB_G1]/107117852 [ACTB_G1]; MYL2 group
- VCL is linked to PIP5K1B group via 1-Phosphatidyl-D-myo-inositol 4,5-bisphosphate/1-Phosphatidyl-1D-myo-inositol 3,4-bisphosphate
- PIP5K1B group -| GSN/SCIN

Genes
- LPAR1 (107114523): lysophosphatidic acid receptor 1 [K04289]
- 107108929: lysophosphatidic acid receptor 2-like [K04289]
- LPAR2 (107124321): lysophosphatidic acid receptor 2 [K04291]
- 107125005: lysophosphatidic acid receptor 6-like [K04275]
- LPAR4 (107121365): lysophosphatidic acid receptor 4 [K04275]
- LPAR5 (107118407): lysophosphatidic acid receptor 5 [K08390]
- CXCR4 (107115414): C-X-C motif chemokine receptor 4 [K04189]
- F2 (107106779): coagulation factor II, thrombin [K01313; EC 3.4.21.5]
- 107123146: proteinase-activated receptor 1-like [K03914]
- 107123148: proteinase-activated receptor 1-like [K03914]
- 107123150: proteinase-activated receptor 1-like [K03914]
- INS (107123376): insulin-like [K04526]
- EGF (107122699): epidermal growth factor [K04357]
- FGF1 (107113068): fibroblast growth factor 1 [K18496]
- FGF2 (107109560): fibroblast growth factor 2 [K18497]
- FGF18 (107112547): fibroblast growth factor 18 [K04358]
- FGF5 (107107945): fibroblast growth factor 5 [K04358]
- FGF22 (107126231): fibroblast growth factor 22 [K04358]
- FGF16 (107123230): fibroblast growth factor 16 [K04358]
- FGF9 (107115357): fibroblast growth factor 9 [K04358]
- FGF7 (107124462): fibroblast growth factor 7 [K04358]
- FGF6 (107110406): fibroblast growth factor 6 [K04358]
- FGF8 (107114445): fibroblast growth factor 8 [K04358]
- FGF17 (107120325): fibroblast growth factor 17 [K04358]
- FGF20 (107116759): fibroblast growth factor 20 [K04358]
- FGF3 (107121500): fibroblast growth factor 3 [K04358]
- FGF4 (107121520): fibroblast growth factor 4 [K04358]
- FGF10 (107121547): fibroblast growth factor 10 [K04358]
- FGF19 (107121501): fibroblast growth factor 19 [K22603]
- 107106394: fibroblast growth factor 21 [K22429]
- FGF23 (107110402): fibroblast growth factor 23 [K22428]
- PDGFA (107115509): platelet derived growth factor subunit A [K04359]
- PDGFB (107117132): platelet derived growth factor subunit B [K17386]
- PDGFD (107126145): platelet derived growth factor D [K05450]
- PDGFC (107126248): platelet derived growth factor C [K05450]
- INSRR (107114887): insulin receptor related receptor [K05086; EC 2.7.10.1]
- EGFR (107119225): epidermal growth factor receptor [K04361; EC 2.7.10.1]
- FGFR1 (107113006): fibroblast growth factor receptor 1 [K04362; EC 2.7.10.1]
- FGFR2 (107112647): fibroblast growth factor receptor 2 [K05093; EC 2.7.10.1]
- FGFR4 (107111538): fibroblast growth factor receptor 4 [K05095; EC 2.7.10.1]
- PDGFRA (107106036): platelet derived growth factor receptor alpha [K04363; EC 2.7.10.1]
- FN1 (107121182): fibronectin 1 [K05717]
- ITGA1 (107116961): integrin subunit alpha 1 [K06480]
- ITGA2 (107116970): integrin subunit alpha 2 [K06481]
- ITGA3 (107112527): integrin subunit alpha 3 [K06482]
- ITGA4 (107106004): integrin subunit alpha 4 [K06483]
- ITGA5 (107119049): integrin subunit alpha 5 [K06484]
- ITGA6 (107107039): integrin subunit alpha 6 [K06485]
- ITGA7 (107105864): integrin subunit alpha 7 [K06583]
- ITGA8 (107120962): integrin subunit alpha 8 [K06584]
- ITGA9 (107105731): integrin subunit alpha 9 [K06585]
- ITGA10 (107110085): integrin subunit alpha 10 [K06586]
- ITGA11 (107113280): integrin subunit alpha 11 [K06587]
- ITGAV (107121779): integrin subunit alpha V [K06487]
- ITGAL (107111209): integrin subunit alpha L [K05718]
- 107106207: integrin alpha-M-like [K06461]
- ITGAE (107106692): integrin subunit alpha E [K06524]
- ITGB1 (107125566): integrin subunit beta 1 [K05719]
- ITGB2 (107117606): integrin subunit beta 2 [K06464]
- 107109989: integrin beta 3 [K06493]
- 107112937: integrin beta 3 [K06493]
- ITGB4 (107113186): integrin subunit beta 4 [K06525]
- ITGB5 (107106324): integrin subunit beta 5 [K06588]
- ITGB6 (107126129): integrin subunit beta 6 [K06589]
- ITGB7 (107118966): integrin subunit beta 7 [K06590]
- ITGB8 (107123057): integrin subunit beta 8 [K06591]
- BDKRB2 (107112650): bradykinin receptor B2 [K03916]
- CHRM1 (107111024): cholinergic receptor muscarinic 1 [K04129]
- CHRM2 (107119224): cholinergic receptor muscarinic 2 [K04130]
- CHRM3 (107119040): cholinergic receptor muscarinic 3 [K04131]
- CHRM4 (107107913): cholinergic receptor muscarinic 4 [K04132]
- CHRM5 (107116075): cholinergic receptor muscarinic 5 [K04133]
- C5 (107124805): complement C5 [K03994]
- 107108807: complement component C6-like [K03995]
- 107108813: complement component C6-like [K03995]
- C7 (107108808): complement C7 [K03996]
- C8A (107118036): complement C8 alpha chain [K03997]
- C8B (107118034): complement C8 beta chain [K03998]
- C9 (107117958): complement C9 [K04000]
- GNA12 (107116703): G protein subunit alpha 12 [K04346]
- GNA13 (107105951): G protein subunit alpha 13 [K04639]
- GNG12 (107114357): G protein subunit gamma 12 [K04347]
- 107114377: guanine nucleotide-binding protein G(I)/G(S)/G(O) subunit gamma-12 [K04347]
- FGD3 (107118814): FYVE, RhoGEF and PH domain containing 3 [K05722]
- BCAR1 (107107898): BCAR1, Cas family scaffolding protein [K05726]
- CRKL (107108519): CRK like proto-oncogene, adaptor protein [K04438]
- 107117460: C-crk adapter molecule crk [K04438]
- CRK (107119408): CRK proto-oncogene, adaptor protein [K04438]
- 107106401: dedicator of cytokinesis protein 1 [K13708]
- 107106402: dedicator of cytokinesis protein 1 [K13708]
- SRC (107109696): SRC proto-oncogene, non-receptor tyrosine kinase [K05704; EC 2.7.10.2]
- 107122628: son of sevenless [K03099]
- SOS1 (107116186): SOS Ras/Rac guanine nucleotide exchange factor 1 [K03099]
- HRAS (107112057): HRas proto-oncogene, GTPase [K02833]
- KRAS (107106941): KRAS proto-oncogene, GTPase [K07827]
- 107116614: GTPase KRas [K07827]
- RRAS (107108106): related RAS viral (r-ras) oncogene homolog [K07830]
- RRAS2 (107113523): related RAS viral (r-ras) oncogene homolog 2 [K07830]
- MRAS (107122828): muscle RAS oncogene homolog [K07831]
- ARHGEF6 (107121175): Rac/Cdc42 guanine nucleotide exchange factor 6 [K05729]
- PIK3CA (107110982): phosphatidylinositol-4,5-bisphosphate 3-kinase catalytic subunit alpha [K00922; EC 2.7.1.153]
- PIK3CB (107110507): phosphatidylinositol-4,5-bisphosphate 3-kinase catalytic subunit beta [K00922; EC 2.7.1.153]
- PIK3CD (107107376): phosphatidylinositol-4,5-bisphosphate 3-kinase catalytic subunit delta [K00922; EC 2.7.1.153]
- 107118085: phosphatidylinositol 4,5-bisphosphate 3-kinase catalytic subunit alpha isoform-like [K00922; EC 2.7.1.153]
- PIK3R1 (107108905): phosphoinositide-3-kinase regulatory subunit 1 [K02649]
- PIK3R3 (107119473): phosphoinositide-3-kinase regulatory subunit 3 [K02649]
- PIK3R2 (107121678): phosphoinositide-3-kinase regulatory subunit 2 [K02649]
- VAV3 (107109021): vav guanine nucleotide exchange factor 3 [K05730]
- VAV2 (107106561): vav guanine nucleotide exchange factor 2 [K05730]
- VAV1 (107112000): vav guanine nucleotide exchange factor 1 [K05730]
- 107119936: guanine nucleotide exchange factor VAV [K05730]
- TIAM1 (107109049): T-cell lymphoma invasion and metastasis 1 [K05731]
- 107120717: serine/threonine-protein kinase A-Raf-like [K08845; EC 2.7.11.1]
- ARAF (107119310): A-Raf proto-oncogene, serine/threonine kinase [K08845; EC 2.7.11.1]
- BRAF (107108795): B-Raf proto-oncogene, serine/threonine kinase [K04365; EC 2.7.11.1]
- RAF1 (107118023): Raf-1 proto-oncogene, serine/threonine kinase [K04366; EC 2.7.11.1]
- MOS (107113874): MOS proto-oncogene, serine/threonine kinase [K04367; EC 2.7.11.1]
- MAP2K1 (107121194): mitogen-activated protein kinase kinase 1 [K04368; EC 2.7.12.2]
- MAP2K2 (107118240): mitogen-activated protein kinase kinase 2 [K04369; EC 2.7.12.2]
- MAPK3 (107117455): mitogen-activated protein kinase 3 [K04371; EC 2.7.11.24]
- MAPK1 (107115252): mitogen-activated protein kinase 1 [K04371; EC 2.7.11.24]
- AKT1 (107108180): AKT serine/threonine kinase 1 [K04456; EC 2.7.11.1]
- AKT2 (107107366): AKT serine/threonine kinase 2 [K04456; EC 2.7.11.1]
- 107121519: RAC-gamma serine/threonine-protein kinase [K04456; EC 2.7.11.1]
- RGCC (107108545): regulator of cell cycle [K26108]
- 107123495: rho guanine nucleotide exchange factor 1-like [K12330]
- ARHGEF12 (107108209): Rho guanine nucleotide exchange factor 12 [K07532]
- ARHGAP35 (107121227): Rho GTPase activating protein 35 [K05732]
- 107124777: Ras homolog gene family, member A [K04513]
- 107106083: Ras homolog gene family, member A [K04513]
- RHOA (107107158): ras homolog family member A [K04513]
- RAC1 (107123053): ras-related C3 botulinum toxin substrate 1 (rho family, small GTP binding protein Rac1) [K04392]
- RAC2 (107120055): ras-related C3 botulinum toxin substrate 2 (rho family, small GTP binding protein Rac2) [K07860]
- RAC3 (107118111): ras-related C3 botulinum toxin substrate 3 (rho family, small GTP binding protein Rac3) [K07861]
- CDC42 (107116700): cell division cycle 42 [K04393]
- PAK1 (107118386): p21 (RAC1) activated kinase 1 [K04409; EC 2.7.11.1]
- PAK2 (107113978): p21 (RAC1) activated kinase 2 [K04410; EC 2.7.11.1]
- PAK3 (107106346): p21 (RAC1) activated kinase 3 [K05733; EC 2.7.11.1]
- 107116363: serine/threonine-protein kinase PAK 4-like [K05734; EC 2.7.11.1]
- PAK5 (107123895): p21 (RAC1) activated kinase 5 [K05736; EC 2.7.11.1]
- PAK6 (107119643): p21 (RAC1) activated kinase 6 [K05735; EC 2.7.11.1]
- ARHGEF7 (107118933): Rho guanine nucleotide exchange factor 7 [K13710]
- GIT1 (107119545): GIT ArfGAP 1 [K05737]
- ROCK1 (107120578): Rho associated coiled-coil containing protein kinase 1 [K04514; EC 2.7.11.39]
- ROCK2 (107114818): Rho associated coiled-coil containing protein kinase 2 [K17388; EC 2.7.11.39]
- MYLK (107113908): myosin light chain kinase [K00907; EC 2.7.11.18]
- MYLK3 (107108885): myosin light chain kinase 3 [K00907; EC 2.7.11.18]
- 107106205: myosin light chain kinase 3-like [K00907; EC 2.7.11.18]
- PPP1CB (107124492): protein phosphatase 1 catalytic subunit beta [K06269; EC 3.1.3.16]
- PPP1CC (107112146): protein phosphatase 1 catalytic subunit gamma [K06269; EC 3.1.3.16]
- PPP1R12A (107113829): protein phosphatase 1 regulatory subunit 12A [K06270]
- PPP1R12C (107125719): protein phosphatase 1 regulatory subunit 12C [K17457]
- MYL2 (107112184): myosin light chain 2 [K10351]
- MYL5 (107117236): myosin light chain 5 [K12753]
- MYL7 (107117400): myosin light chain 7 [K12754]
- MYL9 (107112280): myosin light chain 9 [K12755]
- MYL10 (107107690): myosin light chain 10 [K12756]
- 107118014: myosin regulatory light chain 12 [K12757]
- MYL11 (107106266): myosin light chain, phosphorylatable, fast skeletal muscle [K12758]
- MYH11 (107109334): myosin heavy chain 11 [K10352]
- MYH9 (107109545): myosin heavy chain 9 [K10352]
- 107111148: myosin-10-like [K10352]
- MYH10 (107123850): myosin heavy chain 10 [K10352]
- DIAPH1 (107110352): diaphanous related formin 1 [K05740]
- DIAPH2 (107111172): diaphanous related formin 2 [K05741]
- SLC9A1 (107110810): solute carrier family 9 member A1 [K05742]
- PIP5K1B (107105814): phosphatidylinositol-4-phosphate 5-kinase type 1 beta [K00889; EC 2.7.1.68]
- PIP5K1C (107118282): phosphatidylinositol-4-phosphate 5-kinase type 1 gamma [K00889; EC 2.7.1.68]
- PIP5K1A (107121582): phosphatidylinositol-4-phosphate 5-kinase type 1 alpha [K00889; EC 2.7.1.68]
- PIP4K2A (107106766): phosphatidylinositol-5-phosphate 4-kinase type 2 alpha [K00920; EC 2.7.1.149]
- PIP4K2B (107120792): phosphatidylinositol-5-phosphate 4-kinase type 2 beta [K00920; EC 2.7.1.149]
- PIP4K2C (107119202): phosphatidylinositol-5-phosphate 4-kinase type 2 gamma [K00920; EC 2.7.1.149]
- PIKFYVE (107105889): phosphoinositide kinase, FYVE-type zinc finger containing [K00921; EC 2.7.1.150]
- LIMK1 (107112406): LIM domain kinase 1 [K05743; EC 2.7.11.1]
- LIMK2 (107126094): LIM domain kinase 2 [K05744; EC 2.7.11.1]
- DIAPH3 (107122538): diaphanous related formin 3 [K05745]
- BAIAP2 (107108222): BAI1 associated protein 2 [K05627]
- 107113130: brain-specific angiogenesis inhibitor 1-associated protein 2-like [K05627]
- 107117862: protein enabled homolog [K05746]
- 107120737: wiskott-Aldrich syndrome protein homolog [K23612]
- 107115724: neural Wiskott-Aldrich syndrome protein-like [K23612]
- 107112840: wiskott-Aldrich syndrome protein-like [K23612]
- WASF2 (107116649): WAS protein family member 2 [K05748]
- 107124835: cytoplasmic FMR1-interacting protein 2 [K05749]
- 107110223: cytoplasmic FMR1-interacting protein 1 [K05749]
- 107106014: nck-associated protein 1 [K05750]
- NCKAP1L (107119051): NCK associated protein 1 like [K05750]
- ABI2 (107107252): abl interactor 2 [K05751]
- BRK1 (107107145): BRICK1, SCAR/WAVE actin nucleating complex subunit [K05752]
- WASF1 (107106878): WAS protein family member 1 [K05753]
- 107107618: actin-related protein 2 [K17260]
- ACTR2 (107115229): ARP2 actin related protein 2 homolog [K17260]
- ACTR3 (107105613): ARP3 actin related protein 3 homolog [K18584]
- 107123154: actin-related protein 3B [K18584]
- ARPC1B (107116920): actin related protein 2/3 complex subunit 1B [K05757]
- ARPC1A (107116923): actin related protein 2/3 complex subunit 1A [K05757]
- ARPC2 (107109411): actin related protein 2/3 complex subunit 2 [K05758]
- ARPC3 (107115903): actin related protein 2/3 complex subunit 3 [K05756]
- ARPC4 (107119103): actin related protein 2/3 complex subunit 4 [K05755]
- ARPC5 (107117513): actin related protein 2/3 complex subunit 5 [K05754]
- ARPC5L (107119961): actin related protein 2/3 complex subunit 5 like [K05754]
- 107106287: actin, cytoplasmic 1-like [K05692]
- ACTG1 (107108307): actin gamma 1 [K05692]
- 107117852: actin, cytoplasmic type 5 [K05692]
- PFN2 (107121971): profilin 2 [K05759]
- PFN4 (107107722): profilin family member 4 [K05759]
- 107114138: profilin-1-like [K05759]
- PFN3 (107122301): profilin 3 [K05759]
- PFN1 (107124432): profilin 1 [K05759]
- PXN (107122298): paxillin [K05760]
- EZR (107106614): ezrin [K08007]
- RDX (107126002): radixin [K05762]
- MSN (107119169): moesin [K05763]
- TMSB4X (107124268): thymosin beta 4, X-linked [K05764]
- 107125501: thymosin beta-4-like [K05764]
- CFL2 (107114813): cofilin 2 [K05765]
- CFL1 (107121075): cofilin 1 [K05765]
- SSH2 (107119560): slingshot protein phosphatase 2 [K05766; EC 3.1.3.16, 3.1.3.48]
- SSH1 (107112139): slingshot protein phosphatase 1 [K05766; EC 3.1.3.16, 3.1.3.48]
- SSH3 (107116820): slingshot protein phosphatase 3 [K05766; EC 3.1.3.16, 3.1.3.48]
- VCL (107113229): vinculin [K05700]
- IQGAP1 (107109718): IQ motif containing GTPase activating protein 1 [K16848]
- IQGAP2 (107123149): IQ motif containing GTPase activating protein 2 [K05767]
- IQGAP3 (107118046): IQ motif containing GTPase activating protein 3 [K05767]
- GSN (107114413): gelsolin [K05768]
- SCIN (107117478): scinderin [K05768]
- ACTN4 (107106834): actinin alpha 4 [K05699]
- ACTN1 (107112209): actinin alpha 1 [K05699]
- APC (107116684): APC, WNT signaling pathway regulator [K02085]
- APC2 (107116347): APC2, WNT signaling pathway regulator [K02085]
- 107124056: rho guanine nucleotide exchange factor 4-like [K05769]
- SPATA13 (107117276): spermatogenesis associated 13 [K05769]

Compounds on the reference map, across all species
1-Acyl-sn-glycerol 3-phosphate; Acetylcholine; 1-Phosphatidyl-D-myo-inositol 4,5-bisphosphate; Phosphatidylinositol-3,4,5-trisphosphate; 1-Phosphatidyl-1D-myo-inositol 3,4-bisphosphate

Related pathways
- MAPK signaling pathway; Focal adhesion; Adherens junction
